7-cyano-7-deazaguanine biosynthesis in Bradyrhizobium nitroreducens

Class: Purine metabolism. Proteins placed by automatic annotation (unreviewed entries).

Member: 6-carboxytetrahydropterin synthase (EC 4.1.2.50). Genes: TSA1_02420 (A0A2M6U588)
  7,8-dihydroneopterin 3'-triphosphate + H2O = 6-carboxy-5,6,7,8-tetrahydropterin + triphosphate + acetaldehyde + 2 H(+) [RHEA:27966]
Member: 7-carboxy-7-deazaguanine synthase (EC 4.3.99.3). Genes: queE (TSA1_10230, A0A2M6U926)
  6-carboxy-5,6,7,8-tetrahydropterin + H(+) = 7-carboxy-7-carbaguanine + NH4(+) [RHEA:27974]
Member: 7-cyano-7-deazaguanine synthase (EC 6.3.4.20). Genes: queC (TSA1_16945, A0A2M6UCD5)
  7-carboxy-7-carbaguanine + NH4(+) + 2 ATP = 7-cyano-7-carbaguanine + 2 AMP + 2 diphosphate + 2 H(+) [RHEA:27982]
